Pathway: Atrazine degradation - Kibdelosporangium phytohabitans
KEGG pathway kphy00791
Organism: Kibdelosporangium phytohabitans (Prokaryotes > Bacteria > Actinomycetota > Kibdelosporangium)
Derived from the reference map by orthology, which does not show that the pathway is active here.
Class: Metabolism > Xenobiotics biodegradation and metabolism

Reactions:
* Urea => CO2. Urea + H2O <=> CO2 + 2 Ammonia (R00131, EC 3.5.1.5). Catalysed by urease subunit alpha: ureC (AOZ06_03305); urease subunit beta: AOZ06_03300; urease subunit gamma: AOZ06_03295.
* Urea => Urea-1-carboxylate. ATP + Urea + HCO3- <=> ADP + Orthophosphate + Urea-1-carboxylate (R00774, EC 6.3.4.6). Catalysed by urea/guanidine carboxylase: AOZ06_22205.
* Urea-1-carboxylate => CO2. Urea-1-carboxylate + H2O <=> 2 CO2 + 2 Ammonia (R00005, EC 3.5.1.54). Catalysed by allophanate hydrolase: AOZ06_22210.
* Urea => HCO3-. Urea + 2 H2O <=> HCO3- + 2 Ammonia (R13420, EC 3.5.1.5). Catalysed by urease subunit alpha: ureC; urease subunit beta: AOZ06_03300; urease subunit gamma: AOZ06_03295.
* ATP + Guanidine + HCO3- <=> ADP + Orthophosphate + Carboxyguanidine (R13626, EC 6.3.4.26). Catalysed by urea/guanidine carboxylase: AOZ06_22205.
* Carboxyguanidine + H2O <=> Urea-1-carboxylate + Ammonia (R13628, EC 3.5.1.140). Catalysed by carboxyguanidine deiminase: AOZ06_22195; carboxyguanidine deiminase: AOZ06_22200.

Compounds on the reference map, across all species:
CO2; Urea; Urea-1-carboxylate; Cyanamide; Atrazine; Hydroxyatrazine; N-Isopropylammelide; Cyanuric acid; Biuret; Deisopropylatrazine; Deisopropylhydroxyatrazine; N-Ethylammelide; Deethylatrazine; Deisopropyldeethylatrazine; Ammeline; Ammelide; 2-Chloro-4-hydroxy-6-amino-1,3,5-triazine; Melamine; Cyromazine; N-Cyclopropylammeline; N-Cyclopropylammelide; 1-Carboxybiuret; Urea-1,3-dicarboxylate
